7,8-dihydroneopterin triphosphate biosynthesis in Streptomyces antimycoticus

Class: Cofactor biosynthesis. Proteins placed by automatic annotation (unreviewed entries).

Sub-pathway: 7,8-dihydroneopterin triphosphate from GTP
Step 1 of 1: GTP cyclohydrolase I (EC 3.5.4.16). Genes: folE (SANT12839_046130, A0A4D4K3S8)
  GTP + H2O = 7,8-dihydroneopterin 3'-triphosphate + formate + H(+) [RHEA:17473]
